EMBL GEMs Dickeya paradisiaca NCPPB 2511: Putative Transporters
Organism: Dickeya paradisiaca NCPPB 2511
4 reactions and 4 genes.
The model file names no subsystems; reactions are grouped by the subsystem or pathway that their identifiers have in BiGG, VMH, KEGG or MetaCyc, so a group may be only a fragment of its pathway.

1. Cyanate transport via proton symport (CYNTt2)
   Cyanate [extracellular space] + H+ [extracellular space] → Cyanate [cytosol] + H+ [cytosol]
   Genes: WP_015854076.1

2. D-galactarte transport via proton symport, reversible (GALCTt2r)
   D-Galactarate [extracellular space] + H+ [extracellular space] ⇌ D-Galactarate [cytosol] + H+ [cytosol]
   Genes: WP_015854160.1

3. D-glucarate transport via proton symport, reversible (GLCRt2r)
   D-Glucarate [extracellular space] + H+ [extracellular space] ⇌ D-Glucarate [cytosol] + H+ [cytosol]
   Genes: WP_012764469.1 or WP_015854160.1

4. 3-phenylpropionate transport via proton symport, reversible (PPPNt2r)
   H+ [extracellular space] + Phenylpropanoate [extracellular space] ⇌ H+ [cytosol] + Phenylpropanoate [cytosol]
   Genes: WP_015854443.1

Genes: WP_015854076.1, WP_015854160.1, WP_012764469.1, WP_015854443.1